Butanoate metabolism in Fervidicella metallireducens AeB

Class: Lipid metabolism. Proteins placed by automatic annotation (unreviewed entries).

Other members. Genes: Q428_01945 (A0A017S086)
